D-ribose degradation in Krasilnikoviella flava

Class: Carbohydrate metabolism. Proteins placed by automatic annotation (unreviewed entries).

Sub-pathway: D-ribose 5-phosphate from beta-D-ribopyranose
Step 2 of 2: ribokinase (EC 2.7.1.15). Genes: rbsK (SAMN04324258_2372, A0A1T5KUC3), rbsK (SAMN04324258_3044, A0A1T5L726)
  D-ribose + ATP = D-ribose 5-phosphate + ADP + H(+) [RHEA:13697]
